Organism: Camptotheca acuminata
Source: CacuminataCyc enzyme list, placed on PMN pathways by enzyme name (computationally predicted pathway/genome database)

Steps:
1. a tRNAglu + L-glutamate + ATP => an L-glutamyl-[tRNAGlu] + diphosphate + AMP (EC 6.1.1.17)
   no enzyme is linked to this step in the database
2. an L-glutamyl-[tRNAGlu] + NADPH + H+ => (S)-4-amino-5-oxopentanoate + NADP+ + a tRNAglu (EC 1.2.1.70)
   enzyme: glutamyl-tRNA reductase, encoded by CACGENE07823, CACGENE01391, CACGENE22421
3. (S)-4-amino-5-oxopentanoate => 5-aminolevulinate (EC 5.4.3.8)
   enzyme: glutamate-1-semialdehyde aminotransferase, encoded by CACGENE19052, CACGENE23853
4. 2 5-aminolevulinate => H+ + 2 H2O + porphobilinogen (EC 4.2.1.24)
   enzyme: porphobilinogen synthase, encoded by CACGENE04832
5. 4 porphobilinogen + H2O => preuroporphyrinogen + 4 ammonium (EC 2.5.1.61)
   enzyme: hydroxymethylbilane synthase, encoded by CACGENE09267, CACGENE17369
6. preuroporphyrinogen => uroporphyrinogen-III + H2O (EC 4.2.1.75)
   enzyme: uroporphyrinogen-III synthase, encoded by CACGENE08211
7. uroporphyrinogen-III + 4 H+ => coproporphyrinogen III + 4 CO2 (EC 4.1.1.37)
   enzyme: uroporphyrinogen decarboxylase, encoded by CACGENE13139, CACGENE00019
8. coproporphyrinogen III + dioxygen + 2 H+ => protoporphyrinogen IX + 2 CO2 + 2 H2O (EC 1.3.3.3)
   enzyme: coproporphyrinogen III oxidase, encoded by CACGENE13012, CACGENE13014
9. protoporphyrinogen IX + 3 dioxygen => protoporphyrin IX + 3 hydrogen peroxide (EC 1.3.3.4)
   enzyme: protoporphyrinogen oxidase, encoded by CACGENE12323, CACGENE22260
10. protoporphyrin IX + Fe2+ => protoheme + 2 H+ (EC 4.98.1.1; location: periplasm (sensu Gram-negative Bacteria), cytosol)
   enzyme: ferrochelatase, encoded by CACGENE12023, CACGENE13395, CACGENE19305

Genes (18): CACGENE07823, CACGENE01391, CACGENE22421, CACGENE19052, CACGENE23853, CACGENE04832, CACGENE09267, CACGENE17369, CACGENE08211, CACGENE13139, CACGENE00019, CACGENE13012, CACGENE13014, CACGENE12323, CACGENE22260, CACGENE12023, CACGENE13395, CACGENE19305

The pathway described above is: superpathay of heme b biosynthesis from glutamate

Identifier: PWY-5918
Pathway class: Heme b Biosynthesis
Sub-pathways: heme b biosynthesis I (aerobic); tetrapyrrole biosynthesis I (from glutamate)
Linked pathways: L-glutamate -> L-glutamate Biosynthesis
Evidence in the reference record: computational

Summary (from the reference record of this pathway):
Heme (protoheme, heme b) is an iron-containing prosthetic group found in many essential proteins including cytochromes and heme-containing globins. In addition to its role in oxidative metabolism, heme also functions as a regulatory molecule in transcription, translation, protein targeting, protein stability, and cellular differentiation. Heme is a porphyrin member of the cyclic tetrapyrroles. Even though it is biosynthesized as protoheme, different derivatives of protoheme can be formed that differ in modifications to the porphyrin ring, including how it is bound to the protein, such as heme o, heme a, heme c, and heme d. The protoheme biosynthetic pathway shown here is found in some bacteria (including Escherichia coli), archaea, and plants. In these organisms the tetrapyrrole biosynthesis pathway starts with glutamate (see above and tetrapyrrole biosynthesis I (from glutamate)). In many other organisms, including animals, fungi, apicomplexan protozoa (such as the malaria parasite Plasmodium falciparum [PMID 15144063]), and members of the α-proteobacteria, the tetrapyrrole biosynthesis pathway starts with glycine and succinyl-CoA. Both the glycine and glutamate pathways are present in the chloroplast-containing Euglena gracilis (reviewed in [PMID 13680202, 15576047, 12051904, 16093570]).
